# External stimuli response > temperature > sensing and signalling > temperature sensor protein (PHY-B)

Organism: Cucumis sativus L.
Source: MapMan bin assignment (PLAZA 5.0)

Genes assigned to this bin (2):
- CsaV3_1G032770
- CsaV3_3G015190

Identifier: 26.4.1.2
Parent bin: External stimuli response > temperature > sensing and signalling
